Organism: Eucalyptus grandis
Source: MapMan bin assignment (MapMan 3, Phytozome 201)

Genes assigned to this bin (1):
- phosphate

MapMan bin: Mineral Nutrition > phosphate
Identifier: 991.1.1001
Parent bin: Mineral Nutrition > phosphate
